A KEGG organism pathway
Organism: Oxyura jamaicensis (ruddy duck) (Eukaryotes > Animals > Birds > Anseriformes)
Derived from the reference map by orthology, which does not show that the pathway is active here.
Only part of this genome's gene assignments is listed here.

## Reactions
* 3-Methyl-2-oxobutanoic acid => L-Valine. L-Valine + 2-Oxoglutarate <=> 3-Methyl-2-oxobutanoic acid + L-Glutamate (R01214, EC 2.6.1.42). Catalysed by branched-chain amino acid aminotransferase: BCAT1 (118157376).
* (S)-3-Methyl-2-oxopentanoic acid => L-Isoleucine. L-Isoleucine + 2-Oxoglutarate <=> (S)-3-Methyl-2-oxopentanoic acid + L-Glutamate (R02199, EC 2.6.1.42). Catalysed by branched-chain amino acid aminotransferase: BCAT1.
* L-Threonine => 2-Oxobutanoate. L-Threonine <=> 2-Oxobutanoate + Ammonia (R00996, EC 4.3.1.19). Catalysed by threonine dehydratase: 118169259.
* L-Leucine <=> 4-Methyl-2-oxopentanoate. L-Leucine + 2-Oxoglutarate <=> 4-Methyl-2-oxopentanoate + L-Glutamate (R01090, EC 2.6.1.42). Catalysed by branched-chain amino acid aminotransferase: BCAT1.

The pathway described above: Valine, leucine and isoleucine biosynthesis - Oxyura jamaicensis (ruddy duck)
KEGG pathway oja00290
Class: Metabolism > Amino acid metabolism
